Organism: Solitalea canadensis DSM 3403. Proteins placed by automatic annotation (unreviewed entries).

Member: D-alanine--D-alanine ligase (EC 6.3.2.4). Genes: ddl (Solca_1803, H8KVW2)
  2 D-alanine + ATP = D-alanyl-D-alanine + ADP + phosphate + H(+) [RHEA:11224]
Member: UDP-N-acetylmuramate dehydrogenase (EC 1.3.1.98). Genes: murB (Solca_3094, H8KWI9)
  UDP-N-acetyl-alpha-D-muramate + NADP(+) = UDP-N-acetyl-3-O-(1-carboxyvinyl)-alpha-D-glucosamine + NADPH + H(+) [RHEA:12248]
Member: glutamate racemase (EC 5.1.1.3). Genes: murI (Solca_2939, H8KNG0)
  L-glutamate = D-glutamate [RHEA:12813]
Member: UDP-N-acetylmuramoyl-L-alanine--D-glutamate ligase (EC 6.3.2.9). Genes: murD (Solca_2740, H8KRY4)
  UDP-N-acetyl-alpha-D-muramoyl-L-alanine + D-glutamate + ATP = UDP-N-acetyl-alpha-D-muramoyl-L-alanyl-D-glutamate + ADP + phosphate + H(+) [RHEA:16429]
Member: UDP-N-acetylglucosamine 1-carboxyvinyltransferase (EC 2.5.1.7). Genes: murA (Solca_1162, H8KTC8)
  phosphoenolpyruvate + UDP-N-acetyl-alpha-D-glucosamine = UDP-N-acetyl-3-O-(1-carboxyvinyl)-alpha-D-glucosamine + phosphate [RHEA:18681]
Member: UDP-N-acetylmuramate--L-alanine ligase (EC 6.3.2.8). Genes: murC (Solca_2737, H8KRY1)
  UDP-N-acetyl-alpha-D-muramate + L-alanine + ATP = UDP-N-acetyl-alpha-D-muramoyl-L-alanine + ADP + phosphate + H(+) [RHEA:23372]
Member: UDP-N-acetylmuramoyl-L-alanyl-D-glutamate--2,6-diaminopimelate ligase (EC 6.3.2.13). Genes: murE (Solca_2742, H8KRY6)
  UDP-N-acetyl-alpha-D-muramoyl-L-alanyl-D-glutamate + meso-2,6-diaminopimelate + ATP = UDP-N-acetyl-alpha-D-muramoyl-L-alanyl-gamma-D-glutamyl-meso-2,6-diaminopimelate + ADP + phosphate + H(+) [RHEA:23676]
Member: peptidoglycan glycosyltransferase (EC 2.4.99.28). Genes: mtgA (Solca_0340, H8KXR8)
  [GlcNAc-(1->4)-Mur2Ac(oyl-L-Ala-gamma-D-Glu-L-Lys-D-Ala-D-Ala)](n)-di-trans,octa-cis-undecaprenyl diphosphate + beta-D-GlcNAc-(1->4)-Mur2Ac(oyl-L-Ala-gamma-D-Glu-L-Lys-D-Ala-D-Ala)-di-trans,octa-cis-undecaprenyl diphosphate = [GlcNAc-(1->4)-Mur2Ac(oyl-L-Ala-gamma-D-Glu-L-Lys-D-Ala-D-Ala)](n+1)-di-trans,octa-cis-undecaprenyl diphosphate + di-trans,octa-cis-undecaprenyl diphosphate + H(+) [RHEA:23708]
Member: UDP-N-acetylmuramoyl-tripeptide--D-alanyl-D-alanine ligase (EC 6.3.2.10). Genes: murF (Solca_4271, H8KM79)
  D-alanyl-D-alanine + UDP-N-acetyl-alpha-D-muramoyl-L-alanyl-gamma-D-glutamyl-meso-2,6-diaminopimelate + ATP = UDP-N-acetyl-alpha-D-muramoyl-L-alanyl-gamma-D-glutamyl-meso-2,6-diaminopimeloyl-D-alanyl-D-alanine + ADP + phosphate + H(+) [RHEA:28374]
Member: phospho-N-acetylmuramoyl-pentapeptide-transferase (EC 2.7.8.13). Genes: mraY (Solca_2741, H8KRY5)
  UDP-N-acetyl-alpha-D-muramoyl-L-alanyl-gamma-D-glutamyl-meso-2,6-diaminopimeloyl-D-alanyl-D-alanine + di-trans,octa-cis-undecaprenyl phosphate = di-trans,octa-cis-undecaprenyl diphospho-N-acetyl-alpha-D-muramoyl-L-alanyl-D-glutamyl-meso-2,6-diaminopimeloyl-D-alanyl-D-alanine + UMP [RHEA:28386]
Member: undecaprenyldiphospho-muramoylpentapeptide beta-N-acetylglucosaminyltransferase (EC 2.4.1.227). Genes: murG (Solca_2738, H8KRY2)
  di-trans,octa-cis-undecaprenyl diphospho-N-acetyl-alpha-D-muramoyl-L-alanyl-D-glutamyl-meso-2,6-diaminopimeloyl-D-alanyl-D-alanine + UDP-N-acetyl-alpha-D-glucosamine = di-trans,octa-cis-undecaprenyl diphospho-[N-acetyl-alpha-D-glucosaminyl-(1->4)]-N-acetyl-alpha-D-muramoyl-L-alanyl-D-glutamyl-meso-2,6-diaminopimeloyl-D-alanyl-D-alanine + UDP + H(+) [RHEA:31227]
Other members. Genes: Solca_4262 (H8KM70), Solca_4279 (H8KM87), Solca_4280 (H8KM88), Solca_1949 (H8KU28), Solca_0929 (H8KV44)

Pathway: peptidoglycan biosynthesis (cell wall biogenesis) in Solitalea canadensis DSM 3403.
